# Lipoic acid metabolism - Corynebacterium kefirresidentii
KEGG pathway ckf00785
Organism: Corynebacterium kefirresidentii (Prokaryotes > Bacteria > Actinomycetota > Corynebacterium)
Projected from a reference pathway through KEGG orthologs, so not all of it need apply to this organism.
Class: Metabolism > Metabolism of cofactors and vitamins

## Pyruvate oxidation, pyruvate => acetyl-CoA (module M00307, complete in this genome)
(1) Pyruvate + Thiamin diphosphate => 2-(alpha-Hydroxyethyl)thiamine diphosphate. Pyruvate + Thiamin diphosphate <=> 2-(alpha-Hydroxyethyl)thiamine diphosphate + CO2 (R00014, EC 1.2.4.1). Catalysed by pyruvate dehydrogenase E1 component: aceE (I6I12_04335).
(2) 2-(alpha-Hydroxyethyl)thiamine diphosphate + Enzyme N6-(lipoyl)lysine <=> [Dihydrolipoyllysine-residue acetyltransferase] S-acetyldihydrolipoyllysine + Thiamin diphosphate (R03270, EC 1.2.4.1). Catalysed by pyruvate dehydrogenase E1 component: aceE.
(3) [Dihydrolipoyllysine-residue acetyltransferase] S-acetyldihydrolipoyllysine => Acetyl-CoA + Enzyme N6-(dihydrolipoyl)lysine. Acetyl-CoA + Enzyme N6-(dihydrolipoyl)lysine <=> CoA + [Dihydrolipoyllysine-residue acetyltransferase] S-acetyldihydrolipoyllysine (R02569, EC 2.3.1.12). Catalysed by pyruvate dehydrogenase E2 component (dihydrolipoyllysine-residue acetyltransferase): sucB (I6I12_04510).
Alternative to steps 1-3: Pyruvate => Acetyl-CoA. Pyruvate + CoA + NAD+ <=> Acetyl-CoA + CO2 + NADH + H+ (R00209, EC 1.2.1.104). Catalysed by pyruvate dehydrogenase E1 component: aceE; dihydrolipoyl dehydrogenase: lpdA (I6I12_11515); pyruvate dehydrogenase E2 component (dihydrolipoyllysine-residue acetyltransferase): sucB.
(4) Enzyme N6-(dihydrolipoyl)lysine <=> Enzyme N6-(lipoyl)lysine. Enzyme N6-(dihydrolipoyl)lysine + NAD+ <=> Enzyme N6-(lipoyl)lysine + NADH + H+ (R07618, EC 1.8.1.4). Catalysed by dihydrolipoyl dehydrogenase: lpdA.

## Lipoic acid biosynthesis, plants and bacteria, octanoyl-ACP => dihydrolipoyl-E2/H (module M00881, complete in this genome)
(1) Octanoyl-[acp] => [Lipoyl-carrier protein E2]-N6-octanoyl-L-lysine. Octanoyl-[acp] + Lipoyl-carrier protein E2 <=> [Lipoyl-carrier protein E2]-N6-octanoyl-L-lysine + Acyl-carrier protein (R12427, EC 2.3.1.181). Catalysed by lipoyl(octanoyl) transferase: lipB (I6I12_04490).
(2) [Lipoyl-carrier protein E2]-N6-octanoyl-L-lysine => Enzyme N6-(dihydrolipoyl)lysine. [Lipoyl-carrier protein E2]-N6-octanoyl-L-lysine + [Fe-S] cluster scaffold protein carrying a [4Fe-4S]2+ cluster + 2 S-Adenosyl-L-methionine + 2 Reduced [2Fe-2S] ferredoxin + 8 H+ <=> Enzyme N6-(dihydrolipoyl)lysine + [Fe-S] cluster scaffold protein + 2 Hydrogen sulfide + 4 Fe2+ + 2 L-Methionine + 2 5'-Deoxyadenosine + 2 Oxidized [2Fe-2S] ferredoxin (R12423, EC 2.8.1.8). Catalysed by lipoyl synthase: lipA (I6I12_04485).
(3) From the substrate of step 1: Octanoyl-[acp] => [Glycine cleavage system H]-N6-octanoyl-L-lysine. Octanoyl-[acp] + Glycine cleavage system H <=> [Glycine cleavage system H]-N6-octanoyl-L-lysine + Acyl-carrier protein (R12428, EC 2.3.1.181). Catalysed by lipoyl(octanoyl) transferase: lipB.
(4) [Glycine cleavage system H]-N6-octanoyl-L-lysine => Dihydrolipoylprotein. [Glycine cleavage system H]-N6-octanoyl-L-lysine + [Fe-S] cluster scaffold protein carrying a [4Fe-4S]2+ cluster + 2 S-Adenosyl-L-methionine + 2 Reduced [2Fe-2S] ferredoxin + 8 H+ <=> Dihydrolipoylprotein + [Fe-S] cluster scaffold protein + 2 Hydrogen sulfide + 4 Fe2+ + 2 L-Methionine + 2 5'-Deoxyadenosine + 2 Oxidized [2Fe-2S] ferredoxin (R12424, EC 2.8.1.8). Catalysed by lipoyl synthase: lipA.

## Glycine cleavage system (module M00621, complete in this genome)
(1) Glycine + Lipoylprotein <=> [Protein]-S8-aminomethyldihydrolipoyllysine + CO2 (R03425, EC 1.4.4.2). Catalysed by glycine cleavage system P protein (glycine dehydrogenase): gcvP (I6I12_04505).
(2) [Protein]-S8-aminomethyldihydrolipoyllysine + Tetrahydrofolate <=> Dihydrolipoylprotein + 5,10-Methylenetetrahydrofolate + Ammonia (R04125, EC 2.1.2.10). Catalysed by glycine cleavage system T protein (aminomethyltransferase): gcvT (I6I12_04500).
(3) Dihydrolipoylprotein <=> Lipoylprotein. Dihydrolipoylprotein + NAD+ <=> Lipoylprotein + NADH + H+ (R03815, EC 1.8.1.4). Catalysed by dihydrolipoyl dehydrogenase: lpdA.
(4) From the substrate of step 2: Glycine + Tetrahydrofolate => Ammonia + 5,10-Methylenetetrahydrofolate. Glycine + Tetrahydrofolate + NAD+ <=> 5,10-Methylenetetrahydrofolate + Ammonia + CO2 + NADH + H+ (R01221, EC 1.4.1.27). Catalysed by glycine cleavage system P protein (glycine dehydrogenase): gcvP; dihydrolipoyl dehydrogenase: lpdA; glycine cleavage system T protein (aminomethyltransferase): gcvT; glycine cleavage system H protein: gcvH (I6I12_04495).

## Further reactions
2-Oxoglutarate + Thiamin diphosphate => 3-Carboxy-1-hydroxypropyl-ThPP. 2-Oxoglutarate + Thiamin diphosphate <=> 3-Carboxy-1-hydroxypropyl-ThPP + CO2 (R00621, EC 1.2.4.2). Catalysed by multifunctional 2-oxoglutarate metabolism enzyme: I6I12_08140.
3-Carboxy-1-hydroxypropyl-ThPP + Enzyme N6-(lipoyl)lysine <=> [Dihydrolipoyllysine-residue succinyltransferase] S-succinyldihydrolipoyllysine + Thiamin diphosphate (R03316, EC 1.2.4.2). Catalysed by multifunctional 2-oxoglutarate metabolism enzyme: I6I12_08140.
[Dihydrolipoyllysine-residue succinyltransferase] S-succinyldihydrolipoyllysine => Succinyl-CoA + Enzyme N6-(dihydrolipoyl)lysine. Succinyl-CoA + Enzyme N6-(dihydrolipoyl)lysine <=> CoA + [Dihydrolipoyllysine-residue succinyltransferase] S-succinyldihydrolipoyllysine (R02570, EC 2.3.1.61). Catalysed by multifunctional 2-oxoglutarate metabolism enzyme: I6I12_08140.

## Modules complete in this genome
Glycine cleavage system (M00621)
Pyruvate oxidation, pyruvate => acetyl-CoA (M00307)
Lipoic acid biosynthesis, plants and bacteria, octanoyl-ACP => dihydrolipoyl-E2/H (M00881)
